L-histidine degradation into L-glutamate in Scandinavium goeteborgense

Class: Amino-acid degradation. Proteins placed by automatic annotation (unreviewed entries).

Sub-pathway: N-formimidoyl-L-glutamate from L-histidine
Step 1 of 3: histidine ammonia-lyase (EC 4.3.1.3). Genes: hutH (EC847_101775, A0A4R6EYH9)
  L-histidine = trans-urocanate + NH4(+) [RHEA:21232]
Step 2 of 3: urocanate hydratase (EC 4.2.1.49). Genes: hutU (EC847_101776, A0A4V3BQX4)
  4-imidazolone-5-propanoate = trans-urocanate + H2O [RHEA:13101]
Step 3 of 3: imidazolonepropionase (EC 3.5.2.7). Genes: hutI (EC847_101779, A0A4R6EYB6)
  4-imidazolone-5-propanoate + H2O = N-formimidoyl-L-glutamate [RHEA:23660]

Sub-pathway: L-glutamate from N-formimidoyl-L-glutamate (hydrolase route)
Step 1 of 1: formimidoylglutamase (EC 3.5.3.8). Genes: hutG (EC847_101778, A0A4R6EZP8)
  N-formimidoyl-L-glutamate + H2O = formamide + L-glutamate [RHEA:22492]
